Organism: Hymenobacter crusticola. Proteins placed by automatic annotation (unreviewed entries).

Sub-pathway: D-glyceraldehyde 3-phosphate and glycerone phosphate from D-glucose
Step 2 of 4: glucose-6-phosphate isomerase (EC 5.3.1.9). Genes: tal (BXP70_17565, A0A243WB15)
  alpha-D-glucose 6-phosphate = beta-D-fructose 6-phosphate [RHEA:11816]
Step 3 of 4: 6-phosphofructokinase (EC 2.7.1.11). Genes: pfkA (BXP70_16185, A0A243WB72)
  beta-D-fructose 6-phosphate + ATP = beta-D-fructose 1,6-bisphosphate + ADP + H(+) [RHEA:16109]
Step 4 of 4: fructose-bisphosphate aldolase (EC 4.1.2.13). Genes: BXP70_22540 (A0A243W9B4)
  beta-D-fructose 1,6-bisphosphate = D-glyceraldehyde 3-phosphate + dihydroxyacetone phosphate [RHEA:14729]

Sub-pathway: D-glyceraldehyde 3-phosphate from glycerone phosphate
Step 1 of 1: triose-phosphate isomerase (EC 5.3.1.1). Genes: tpiA (BXP70_11640, A0A243WDW4)
  D-glyceraldehyde 3-phosphate = dihydroxyacetone phosphate [RHEA:18585]

Sub-pathway: pyruvate from D-glyceraldehyde 3-phosphate
Step 2 of 5: phosphoglycerate kinase (EC 2.7.2.3). Genes: pgk (BXP70_22445, A0A243W9Q3)
  (2R)-3-phosphoglycerate + ATP = (2R)-3-phospho-glyceroyl phosphate + ADP [RHEA:14801]
Step 3 of 5: phosphoglycerate mutase (2,3-diphosphoglycerate-dependent) (EC 5.4.2.11); phosphoglycerate mutase (2,3-diphosphoglycerate-independent) (EC 5.4.2.12). Genes: gpmA (BXP70_13815, A0A243WCX3), gpmI (BXP70_02340, A0A243WJR0)
  (2R)-2-phosphoglycerate = (2R)-3-phosphoglycerate [RHEA:15901]
Step 4 of 5: phosphopyruvate hydratase (EC 4.2.1.11). Genes: eno (BXP70_04135, A0A243WI44)
  (2R)-2-phosphoglycerate = phosphoenolpyruvate + H2O [RHEA:10164]
Step 5 of 5: pyruvate kinase (EC 2.7.1.40). Genes: BXP70_14855 (A0A243WCD7)
  pyruvate + ATP = phosphoenolpyruvate + ADP + H(+) [RHEA:18157]

Pathway: glycolysis (carbohydrate degradation) in Hymenobacter crusticola.
